Lipoprotein biosynthesis (signal peptide cleavage) in Chthoniobacter flavus Ellin428

Class: Protein modification. Proteins placed by automatic annotation (unreviewed entries).

Other members. Genes: lspA (CfE428DRAFT_0796, B4CVV9)
